UDP-alpha-D-glucuronate biosynthesis in Metarhizium hybridum

Class: Nucleotide-sugar biosynthesis. Proteins placed by automatic annotation (unreviewed entries).

Sub-pathway: UDP-alpha-D-glucuronate from UDP-alpha-D-glucose
Step 1 of 1: UDP-glucose 6-dehydrogenase (EC 1.1.1.22). Genes: MAN_01274 (A0A0B4FCC2)
  UDP-alpha-D-glucose + 2 NAD(+) + H2O = UDP-alpha-D-glucuronate + 2 NADH + 3 H(+) [RHEA:23596]
